Organism: Chenopodium quinoa
Source: MapMan bin assignment (MapMan store resource 546)

Genes assigned to this bin (2):
- aur62018118-ra
- aur62034449-ra

MapMan bin: Photosynthesis > photophosphorylation > photosystem II > assembly > HCF244-OHP assembly factor complex > component OHP1
Identifier: 1.1.1.3.7.2
Parent bin: Photosynthesis > photophosphorylation > photosystem II > assembly > HCF244-OHP assembly factor complex
